Organism: Massilia violaceinigra. Proteins placed by automatic annotation (unreviewed entries).

Sub-pathway: FMN from riboflavin (ATP route)
Step 1 of 1: riboflavin kinase (EC 2.7.1.26); FAD synthase (EC 2.7.7.2). Genes: CR152_14385 (A0A2D2DKQ8)
  riboflavin + ATP = FMN + ADP + H(+) [RHEA:14357]
  FMN + ATP + H(+) = FAD + diphosphate [RHEA:17237]

Pathway: FMN biosynthesis (cofactor biosynthesis) in Massilia violaceinigra.
